Exopolysaccharide biosynthesis - Pseudomonas amygdali
KEGG pathway pamg00543
Organism: Pseudomonas amygdali (Prokaryotes > Bacteria > other Gammaproteobacteria > Pseudomonas)
Projected from a reference pathway through KEGG orthologs, so not all of it need apply to this organism.
Class: Metabolism > Glycan biosynthesis and metabolism

## Genes
- BKM19_018945: undecaprenyl-phosphate glucose phosphotransferase [K03606; EC 2.7.8.31]
- BKM19_008080: glycosyl transferase [K19290; EC 2.4.1.33]
- BKM19_008075: alginate biosynthesis protein Alg44 [K19291; EC 2.4.1.33]
- BKM19_007010: MBOAT family protein [K19294]
- BKM19_008045: MBOAT family protein [K19294]
- BKM19_007015: cell division protein FtsQ [K19295]
- BKM19_008040: alginate O-acetyltransferase [K19295]
- BKM19_008035: alginate O-acetyltransferase [K19296]
- BKM19_008055: alginate O-acetyltransferase [K19293]
- BKM19_019325: undecaprenyl-phosphate glucose phosphotransferase [K20997]
- BKM19_019345: glycosyl transferase family 1 [K20999]
- BKM19_019355: glycosyl transferase [K21001]
- BKM19_019360: glycosyltransferase family 1 protein [K21002]
- cysE (BKM19_009090): serine O-acetyltransferase [K00640; EC 2.3.1.30]
- BKM19_011075: serine acetyltransferase [K00640; EC 2.3.1.30]
- BKM19_003320: serine acetyltransferase [K00640; EC 2.3.1.30]
- BKM19_017390: acyltransferase [K16568]
- BKM19_013330: acyltransferase [K16568]
